Ascorbate and aldarate metabolism - Bacteroides eggerthii
KEGG pathway beg00053
Organism: Bacteroides eggerthii (Prokaryotes > Bacteria > Bacteroidota > Bacteroides)
The steps and any description are KEGG's general ones. This genome's genes are matched to them by orthology.
Class: Metabolism > Carbohydrate metabolism

## UDP-GlcA/GalA biosynthesis, UDP-Glc => UDP-GlcA => UDP-GalA (module M00999, complete in this genome)
1. UDP-glucose => UDP-glucuronate. UDP-glucose + H2O + 2 NAD+ <=> UDP-glucuronate + 2 NADH + 2 H+ (R00286, EC 1.1.1.22). Catalysed by UDPglucose 6-dehydrogenase: ugd_1 (INE88_02796), ugd_2 (INE88_03203), ugd_3 (INE88_03375), tuaD (INE88_03748).
2. UDP-glucuronate <=> UDP-D-galacturonate (R01385, EC 5.1.3.6). Catalysed by UDP-glucuronate 4-epimerase: wbgU_1 (INE88_02797), wbgU_2 (INE88_03204).

## Further reactions
- L-Ribulose 5-phosphate <=> D-Xylulose 5-phosphate (R05850, EC 5.1.3.4). Catalysed by L-ribulose-5-phosphate 4-epimerase: ulaF (INE88_03182).
- L-Galactose => L-Galactono-1,5-lactone. L-Galactose + NADP+ <=> L-Galactono-1,5-lactone + NADPH + H+ (R12156, EC 1.1.1.-). Catalysed by L-galactose 1-dehydrogenase (NADP+): fdh (INE88_01172).
- L-Galactono-1,5-lactone => L-Galactonate. L-Galactono-1,5-lactone + H2O <=> L-Galactonate (R12155, EC 3.1.1.-). Catalysed by L-galactono-1,5-lactonase: INE88_01173.
- L-Galactonate => D-Tagaturonate. L-Galactonate + NAD+ <=> D-Tagaturonate + NADH + H+ (R12146, EC 1.1.1.414). Catalysed by L-galactonate 5-dehydrogenase: INE88_01175.

## Modules complete in this genome
- UDP-GlcA/GalA biosynthesis, UDP-Glc => UDP-GlcA => UDP-GalA (M00999)
